Menaquinone biosynthesis in Pseudorhodobacter turbinis

Class: Quinol/quinone metabolism. Proteins placed by automatic annotation (unreviewed entries).

Sub-pathway: menaquinol from 1,4-dihydroxy-2-naphthoate
Step 2 of 2: demethylmenaquinone methyltransferase (EC 2.1.1.163); 2-methoxy-6-polyprenyl-1,4-benzoquinol methylase (EC 2.1.1.201). Genes: ubiE (EOK75_05810, A0A4P8EF63)
  a 2-demethylmenaquinol + S-adenosyl-L-methionine = a menaquinol + S-adenosyl-L-homocysteine + H(+) [RHEA:42640]
  a 2-methoxy-6-(all-trans-polyprenyl)benzene-1,4-diol + S-adenosyl-L-methionine = a 5-methoxy-2-methyl-3-(all-trans-polyprenyl)benzene-1,4-diol + S-adenosyl-L-homocysteine + H(+) [RHEA:28286]

Not placed at a step:
Other members. Genes: menC (EOK75_01880, A0A4P8EDA4)
